EMBL GEMs Andreprevotia lacus DSM 23236: Exchange and demand reactions
Organism: Andreprevotia lacus DSM 23236
174 reactions.

Boundary reactions, extracellular space, both ways: (S)-Propane-1,2-diol; D-Glucose; H2O; 2',3'-Cyclic AMP; 2',3'-Cyclic CMP; 2',3'-Cyclic GMP; 2',3'-Cyclic UMP; 2-Dehydro-D-gluconate; H+; 2-Phosphoglycolate; L-Leucine; 3'-AMP; 3'-cmp; 3'-GMP; 3 Hydroxyphenylacetic acid; L-alanine-D-glutamate-meso-2,6-diaminoheptanedioate; 3'-UMP; 4-Aminobenzoate; Chloride; L-alanine-D-glutamate-meso-2,6-diaminoheptanedioate-D-alanine; Dextrin; Acetaldehyde; Acetate; Phosphate; Inosine; Ammonium; Adenine; Agmatine; 2-Oxoglutarate; L-Asparagine; L-Glutamine; AMP; Cys-Gly; Maltose; D Arabinose; Fe3+; L-Lysine; L-Aspartate; L-Phenylalanine; Potassium; L-Proline; Cellobiose; Methanol; Butanesulfonate; Butanesulfonate; Butyrate (n-C4:0); Calcium; 1,5-Diaminopentane; Choline sulfate; Citrate; Magnesium; Mn2+; Co2+; Zinc; Succinate; Formate; Cold adapted KDO(2)-lipid (A); CMP; CO2; Core oligosaccharide lipid A; Cytosine; Cu2+; Cu+; O2; L-Glutamate; Cytidine; Deoxyadenosine; DAMP; Decanoate (n-C10:0); DCMP; Deoxycytidine; Dodecanoate (n-C12:0); 2-Dehydro-3-deoxy-D-gluconate; DGMP; Deoxyguanosine; Dihydroxyacetone; Deoxyribose; DTMP; D-Galacturonate; Hexadecanoate (n-C16:0); Hexadecenoate (n-C16:1); Octadecanoate (n-C18:0); Octadecenoate (n-C18:1); Tetradecanoate (n-C14:0); Ethanolamine; Ethanesulfonate; Ethanesulfonate; Ethanol; H2; Fe2+; Enterochelin; Folate; D-Fructose; Fumarate; Sn-Glycero-3-phosphoethanolamine; Reduced glutathione; D-Glucuronate; D-Glyceraldehyde; Glycine betaine; Glycolate; Glycerol; 4-Amino-4-deoxy-L-arabinose modified core oligosaccharide lipid A (G. metallireducens, variant 1); GMP; Guanosine; Guanine; Hydrogen sulfide; 3-hydroxycinnamic acid; Hexanesulfonate; 4-Hydroxyphenylacetate; Hypoxanthine; Taurine; L-Isoleucine; IMP; Isethionic acid; Isethionate; KDO(2)-lipid IV(A); KDO(2)-lipid (A); Hepta-acylated core oligosaccharide lipid A (E. coli); Hepta-acylated KDO(2)-lipid (A); Laminaribiose; Laminarin (n=30 repeat units, beta -1,3 glc); Maltoheptaose; D-Mannose; Melibiose; L-Methionine; L Methionine S oxide; Molybdate; Undecaprenyl diphosphate; Methanesulfonate; Nitrous oxide; NMN; Nitrite; UMP; Nitrate; Nitric oxide; Undecaprenyl diphosphate galactose-rhamnose-mannose-abequose-acetyl; Octanoate (n-C8:0); Phenylacetic acid; L-Prolinylglycine; Putrescine; Pyruvate; Sulfate; Urate; L-Valine; Raffinose; Ribitol; Spermidine; Urea; D-Ribose; Salmochelin-S4-Fe-III.

Boundary reactions, extracellular space, both ways: Salmochelin-S4; Shikimate; Sulfite; Sulfur; Sucrose; Sulfoacetate; Sulfoacetate; Thiamin; Thymidine; Trehalose; Thiosulfate; Tetradecenoate (n-C14:1); Undecaprenyl phosphate; Uracil; Xanthosine 5'-phosphate; Xanthosine; D-Xylose.

Boundary reactions, cytosol, leaves the system: 2-Octaprenyl-6-hydroxyphenol; P-Cresol; 5'-deoxyribose; Bis-molybdopterin guanine dinucleotide; Heme O; Lipoate (protein bound); Siroheme.